Organism: Beta vulgaris subsp. vulgaris
Source: MapMan bin assignment (MapMan store resource 534)

Genes assigned to this bin (1):
- bv8_192570_gzdk

MapMan bin: RNA processing > mRNA silencing > transacting siRNA pathway > endoribonuclease (DCL4)
Identifier: 16.5.1.3
Parent bin: RNA processing > mRNA silencing > transacting siRNA pathway
